Organism: Chenopodium quinoa
Source: MapMan bin assignment (MapMan store resource 546)

3-hydroxyisobutyrate dehydrogenase (2):
aur62002682-ra, aur62030139-ra

Methylmalonate-semialdehyde dehydrogenase (5):
aur62027092-ra, aur62027094-ra, aur62030933-ra, aur62030934-ra, aur62030936-ra

MapMan bin: Amino acid metabolism > amino acid degradation > branched-chain amino acids > valine
Identifier: 4.6.7.6
Parent bin: Amino acid metabolism > amino acid degradation > branched-chain amino acids
Child terms with annotated genes: Amino acid metabolism > amino acid degradation > branched-chain amino acids > valine > 3-hydroxyisobutyrate dehydrogenase (HDH) (2); Amino acid metabolism > amino acid degradation > branched-chain amino acids > valine > methylmalonate-semialdehyde dehydrogenase (MMSD) (5)
